1,4-dihydroxy-2-naphthoate biosynthesis in Actinomadura physcomitrii

Class: Quinol/quinone metabolism. Proteins placed by automatic annotation (unreviewed entries).

Sub-pathway: 1,4-dihydroxy-2-naphthoate from chorismate
Step 2 of 7: 2-succinyl-5-enolpyruvyl-6-hydroxy-3-cyclohexene-1-carboxylic-acid synthase (EC 2.2.1.9). Genes: menD (F8568_036230, A0A6I4MNK3)
  isochorismate + 2-oxoglutarate + H(+) = 5-enolpyruvoyl-6-hydroxy-2-succinyl-cyclohex-3-ene-1-carboxylate + CO2 [RHEA:25593]
Step 4 of 7: o-succinylbenzoate synthase (EC 4.2.1.113). Genes: menC (F8568_036225, A0A6I4MJ91)
  (1R,6R)-6-hydroxy-2-succinyl-cyclohexa-2,4-diene-1-carboxylate = 2-succinylbenzoate + H2O [RHEA:10196]
Step 6 of 7: 1,4-dihydroxy-2-naphthoyl-CoA synthase (EC 4.1.3.36). Genes: menB (F8568_036220, A0A6I4MIU2)
  2-succinylbenzoyl-CoA + H(+) = 1,4-dihydroxy-2-naphthoyl-CoA + H2O [RHEA:26562]

Not placed at a step:
Other members. Genes: menC (F8568_037675, A0A6I4MQ40)
